# Protein modification > lipidation > glycophosphatidylinositol (GPI) anchor addition > GPI pre-assembly > phosphodiesterase (PIG-O)

Organism: Digitaria exilis
Source: MapMan bin assignment (PLAZA 5.0)

Genes assigned to this bin (2):
- Dexi5A01G0011060
- Dexi5B01G0011350

Identifier: 18.3.4.1.8
Parent bin: Protein modification > lipidation > glycophosphatidylinositol (GPI) anchor addition > GPI pre-assembly
